Glyoxylate and dicarboxylate metabolism in Candidatus Babela massiliensis
Subsystem of KBase model GCF_000513475.1, a genome-scale metabolic model of Candidatus Babela massiliensis. It holds 4 reactions.
The model file names no subsystems; reactions are grouped by the subsystem or pathway that their identifiers have in BiGG, VMH, KEGG or MetaCyc, so a group may be only a fragment of its pathway.

reaction | equation | compartment | EC | gene rule | PMID
(R)-Glycerate:NAD+ oxidoreductase | NAD + Glycerate -> NADH + H+ + Tartronate semialdehyde | cytosol | 1.1.1.60 | - | -
glyoxylate carboxy-lyase (dimerizing; tartronate-semialdehyde-forming) | CO2 + Tartronate semialdehyde -> 2 Glyoxalate + H+ | cytosol | 4.1.1.47 | - | -
glycine synthase | NADH + CO2 + NH3 + 5-10-Methylenetetrahydrofolate -> NAD + Glycine + Tetrahydrofolate | cytosol | 1.4.4.2, 1.8.1.4, 2.1.2.10 | - | -
L-Glutamate:ferredoxin oxidoreductase (transaminating) | 2-Oxoglutarate + L-Glutamine + 2 H+ + 2 Reducedferredoxin -> 2 L-Glutamate + 2 Oxidizedferredoxin | cytosol | 1.4.7.1 | - | -